MapMan bin: Cytoskeleton organisation > microfilament network > actin polymerisation > actin capping protein heterodimer
Species: Oryza sativa ssp. indica
Database: MapMan bin assignment (PLAZA 5.0)
Identifier: 20.2.2.7
Parent bin: Cytoskeleton organisation > microfilament network > actin polymerisation
Child terms with annotated genes: Cytoskeleton organisation > microfilament network > actin polymerisation > actin capping protein heterodimer > component alpha (1); Cytoskeleton organisation > microfilament network > actin polymerisation > actin capping protein heterodimer > component beta (1)

Cytoskeleton organisation > microfilament network > actin polymerisation > actin capping protein heterodimer > component alpha (1):
- OsR498G0714099400.01

Cytoskeleton organisation > microfilament network > actin polymerisation > actin capping protein heterodimer > component beta (1):
OsR498G0306053300.01
